L-phenylalanine degradation in Vibrio mimicus

Class: Amino-acid degradation. Proteins placed by automatic annotation (unreviewed entries).

Sub-pathway: acetoacetate and fumarate from L-phenylalanine
Step 1 of 6: phenylalanine 4-monooxygenase (EC 1.14.16.1). Genes: AL544_001635 (A0A2J9VIW3)
  (6R)-L-erythro-5,6,7,8-tetrahydrobiopterin + L-phenylalanine + O2 = (4aS,6R)-4a-hydroxy-L-erythro-5,6,7,8-tetrahydrobiopterin + L-tyrosine [RHEA:20273]
